Pathway: Glutathione metabolism - Mycoplasma phocae
KEGG pathway mpho00480
Organism: Mycoplasma phocae (Prokaryotes > Bacteria > Mycoplasmatota > Metamycoplasma)
Projected from a reference pathway through KEGG orthologs, so not all of it need apply to this organism.
Class: Metabolism > Metabolism of other amino acids

## Reactions
  Cys-Gly => Glycine + L-Cysteine. Cys-Gly + H2O <=> L-Cysteine + Glycine (R00899, EC 3.4.11.1). Catalysed by leucyl aminopeptidase: DA803_02760, DA803_02765.
  R-S-Cysteinylglycine => S-Substituted L-cysteine + Glycine. R-S-Cysteinylglycine + H2O <=> S-Substituted L-cysteine + Glycine (R04951, EC 3.4.11.1). Catalysed by leucyl aminopeptidase: DA803_02760, DA803_02765.
